EMBL GEMs Selenihalanaerobacter shriftii ATCC BAA 73: Pyruvate metabolism
Organism: Selenihalanaerobacter shriftii ATCC BAA 73
7 reactions and 10 genes.
The model file names no subsystems; reactions are grouped by the subsystem or pathway that their identifiers have in BiGG, VMH, KEGG or MetaCyc, so a group may be only a fragment of its pathway.

1. Acetate kinase (ACKr), EC 2.7.2.15
   Acetate + ATP <-> Acetyl phosphate + ADP  (cytosol)
   Genes: WP_078809661.1 or WP_078810629.1

2. Phosphotransacetylase (PTAr), EC 2.3.1.8
   Acetyl-CoA + Phosphate <-> Acetyl phosphate + CoA  (cytosol)
   Genes: WP_078809662.1 or WP_078810431.1

3. Alcohol dehydrogenase (ethanol) (ALCD2x), EC 1.1.1.71
   Ethanol + NAD+ <-> Acetaldehyde + H+ + NADH  (cytosol)
   Genes: WP_078808930.1

4. Acetaldehyde dehydrogenase (acetylating) (ACALD), EC 1.2.1.10
   Acetaldehyde + CoA + NAD+ <-> Acetyl-CoA + H+ + NADH  (cytosol)
   Genes: WP_078810765.1

5. Lactate racemase (LacR), EC 5.1.2.1
   L-Lactate <-> D-Lactate  (cytosol)
   Genes: WP_078809069.1

6. D-Lactaldehyde NAD+ oxidoreductase (glutathione-formylating) (LALDO)
   Reduced glutathione + D-Lactaldehyde + NAD+ <-> H+ + (R)-S-Lactoylglutathione + NADH  (cytosol)

7. Oxaloacetate decarboxylase (OAADC), EC 4.1.1.3
   H+ + Oxaloacetate -> CO2 + Pyruvate  (cytosol)
   Genes: WP_078810454.1 or (WP_078809072.1 and WP_078809073.1)

Genes: WP_078810765.1, WP_078809661.1, WP_078810629.1, WP_078808930.1, WP_078809069.1, WP_078810454.1, WP_078809072.1, WP_078809073.1, WP_078809662.1, WP_078810431.1